A KEGG organism pathway
Organism: Sphingomonas psychrotolerans (Prokaryotes > Bacteria > Alphaproteobacteria > Sphingomonas)
Genes are placed on KEGG's reference pathway by orthology. The organism may not use every step.

[Reactions]
- 3,4-Dihydroxybenzoate => 3-Carboxy-cis,cis-muconate. 3,4-Dihydroxybenzoate + Oxygen <=> 3-Carboxy-cis,cis-muconate (R01631, EC 1.13.11.3). Catalysed by protocatechuate 3,4-dioxygenase, beta subunit: CVN68_03370.
- 3,4-Dihydroxybenzoate => 4-Carboxy-2-hydroxymuconate semialdehyde. 3,4-Dihydroxybenzoate + Oxygen <=> 4-Carboxy-2-hydroxymuconate semialdehyde (R01632, EC 1.13.11.8). Catalysed by protocatechuate 4,5-dioxygenase, alpha chain: ligA (CVN68_17245); protocatechuate 4,5-dioxygenase, beta chain: CVN68_17240.

[Compounds on the reference map, across all species]
Catechol; 3,4-Dihydroxybenzoate; 3-Hydroxybenzoate; Salicylate; 3-Carboxy-cis,cis-muconate; 3-(2-Hydroxyphenyl)propanoate; Indanone; Phthalate; Dihydrocoumarin; Naphthalene-1,2-diol; 2-Carboxybenzaldehyde; Phenanthrene-3,4-diol; 1-Hydroxy-2-naphthoate; 3,4-Dihydroxyphthalate; 4,5-Dihydroxyphthalate; (+)-cis-3,4-Dihydrophenanthrene-3,4-diol; 4-Carboxy-2-hydroxymuconate semialdehyde; cis-4,5-Dihydroxycyclohexa-1(6),2-diene-1,2-dicarboxylate; (3S,4R)-3,4-Dihydroxycyclohexa-1,5-diene-1,4-dicarboxylate; Terephthalate; 4-Hydroxyphthalate; Fluoren-9-ol; Fluoren-9-one; Benzo[a]pyrene; Fluorene; 3,4-Dihydroxyfluorene; 2-Hydroxy-4-(1-oxo-1,3-dihydro-2H-inden-2-ylidene)-but-2-enoic acid; 2-Formyl-1-indanone; 3-Hydroxy-1-indanone; (+)-(3S,4R)-cis-3,4-Dihydroxy-3,4-dihydrofluorene; 3,4-Dihydroxy-3,4-dihydro-9-fluorenone; 4-Hydroxy-9-fluorenone; 1,2-Dihydroxyfluorene; 2-Hydroxy-4-(2-oxo-1,3-dihydro-2H-inden-1-ylidene)but-2-enoic acid; 1-Formyl-2-indanone; 2-Indanone; 3-Isochromanone; Phenanthrene; 2-Hydroxy-2H-benzo[h]chromene-2-carboxylate; cis-4-(1'-Hydroxynaphth-2'-yl)-2-oxobut-3-enoate; 1-Hydroxy-2-naphthaldehyde; trans-9(S),10(S)-Dihydrodiolphenanthrene; Phenanthrene-9,10-oxide; 9-Hydroxyphenanthrene; Phenanthrene-1,2-oxide; 1-Phenanthrol; 1-Methoxyphenanthrene; Anthracene; Pyrene; 1-Hydroxypyrene; (3Z)-4-(2-Carboxyphenyl)-2-oxobut-3-enoate; Anthracene-cis-1,2-dihydrodiol; 1,2-Anthracenediol; Anthracene-9,10-dihydrodiol; 9,10-Dihydroxyanthracene; Anthraquinone; 1-Methoxy-2-hydroxyanthracene; 3-(2-Carboxyvinyl)naphthalene-2-carboxylic acid; 4-(3-Hydroxy-2-naphthyl)-2-oxobut-3-enoic acid; 6,7-Benzocoumarin; 3-Hydroxy-2-naphthoate; 2,3-Dihydroxynaphthalene; 3-[6-(Carboxymethylene)cyclohexa-2,4-dien-1-ylidene]-2-oxopropanate; 1,2-Dihydrophthalic acid; 1-Hydro-1,1a-dihydroxy-9-fluorenone; 2,3-Dihydroxy-2'-carboxybiphenyl; 2-Hydroxy-6-oxo-6-(2-carboxyphenyl)-hexa-2,4-dienoate; cis-4,5-Dihydroxy-4,5-dihydropyrene; 4,5-Dihydroxypyrene; Pyrene-4,5-dione; Phenanthrene-4,5-dicarboxylate; Phenanthrene-4-carboxylate; Pyrene-4,5-oxide; trans-4,5-Dihydroxy-4,5-dihydropyrene; cis-3,4-Phenanthrenedihydrodiol-4-carboxylate; Pyrene-1,6-dione; Pyrene-1,8-dione; 1-Methoxypyrene; 1,6-Dimethoxypyrene; 1-Hydroxy-6-methoxypyrene; 1-Methoxypyrene-6,7-oxide; 1,6-Dihydroxypyrene; 1,8-Dihydroxypyrene; 1-Hydroxypyrene-6,7-oxide; 1-Hydroxypyrene-7,8-oxide; Pyrene-1,2-oxide; 1-Pyrenylsulfate; Benzo[a]pyrene-cis-4,5-dihydrodiol; cis-4-(7-Hydroxtpyren-8-yl)-2-oxobut-3-enoate; cis-4-(8-Hydroxypyren-7-yl)-2-oxobut-3-enoate; 7,8-Dihydropyrene-8-carboxylate; 7,8-Dihydropyrene-7-carboxylate; Benzo[a]pyrene-cis-7,8-dihydrodiol; Benzo[a]pyrene-cis-9,10-dihydrodiol; 4,5-Chrysenedicarboxylate; 9,10-Dihydroxybenzo[a]pyrene; 4,5-Dihydroxybenzo[a]pyrene; 11,12-Dihydroxybenzo[a]pyrene; 10-Oxabenzo[def]chrysen-9-one; 5-Chrysenecarboxylate; 4-Chrysenecarboxylate; Benzo[a]pyrene-cis-11,12-dihydrodiol; Benzo[a]pyrene-trans-11,12-dihydrodiol; Benzo[a]pyrene-11,12-epoxide; Phthalate 3,4-cis-dihydrodiol; 4-(2-Hydroxyethoxycarbonyl)benzoate; Poly(ethylene terephthalate)

This pathway is Polycyclic aromatic hydrocarbon degradation - Sphingomonas psychrotolerans.
KEGG pathway sphc00624
Class: Metabolism > Xenobiotics biodegradation and metabolism

[Related pathways]
- Benzoate degradation; Naphthalene degradation
